Nutrient uptake > metal homeostasis > iron > regulation > iron uptake regulator (FIT)
Phyllostachys edulis, MapMan bin assignment (PLAZA 5.0)

Identifier: 25.4.2.1.5
Parent bin: Nutrient uptake > metal homeostasis > iron > regulation

Genes assigned to this bin (2):
- PH02Gene14292
- PH02Gene28311
